Proline degradation in Desulfurococcus amylolyticus 1221n

Genome GCF_000020905.1 (Crenarchaeota); 1 of 2 orthologous groups present.

- AdhE, Succinate-semialdehyde dehydrogenase (COG1012; EC 1.2.1.16): DKAM_RS07050 (WP_012609111.1, 506 aa)
  (1) succinate semialdehyde + NADP(+) + H2O = succinate + NADPH + 2 H(+). (2) succinate semialdehyde + NAD(+) + H2O = succinate + NADH + 2 H(+)
Not found in this genome: PutA (COG0506)
